Chorismate biosynthesis in Hungatella hathewayi WAL-18680

Class: Metabolic intermediate biosynthesis. Proteins placed by automatic annotation (unreviewed entries).

Sub-pathway: chorismate from D-erythrose 4-phosphate and phosphoenolpyruvate
Step 1 of 7: 3-deoxy-7-phosphoheptulonate synthase (EC 2.5.1.54). Genes: HMPREF9473_01005 (G5IC22)
  D-erythrose 4-phosphate + phosphoenolpyruvate + H2O = 7-phospho-2-dehydro-3-deoxy-D-arabino-heptonate + phosphate [RHEA:14717]
Step 2 of 7: 3-dehydroquinate synthase (EC 4.2.3.4). Genes: aroB (HMPREF9473_02596, G5IGG8)
  7-phospho-2-dehydro-3-deoxy-D-arabino-heptonate = 3-dehydroquinate + phosphate [RHEA:21968]
Step 3 of 7: 3-dehydroquinate dehydratase (EC 4.2.1.10). Genes: aroQ (HMPREF9473_01253, G5ICR8)
  3-dehydroquinate = 3-dehydroshikimate + H2O [RHEA:21096]
Step 4 of 7: shikimate dehydrogenase (NADP(+)) (EC 1.1.1.25). Genes: aroE (HMPREF9473_01251, G5ICR6)
  shikimate + NADP(+) = 3-dehydroshikimate + NADPH + H(+) [RHEA:17737]
Step 5 of 7: shikimate kinase (EC 2.7.1.71). Genes: aroK (HMPREF9473_00245, G5I9Q5), aroK (HMPREF9473_01252, G5ICR7)
  shikimate + ATP = 3-phosphoshikimate + ADP + H(+) [RHEA:13121]
Step 7 of 7: chorismate synthase (EC 4.2.3.5). Genes: aroC (HMPREF9473_04550, G5IM22)
  5-O-(1-carboxyvinyl)-3-phosphoshikimate = chorismate + phosphate [RHEA:21020]
